Sphingolipid metabolism - Fervidobacterium nodosum
KEGG pathway fno00600
Organism: Fervidobacterium nodosum (Prokaryotes > Bacteria > Thermotogota > Fervidobacterium)
The steps and any description are KEGG's general ones. This genome's genes are matched to them by orthology.
Class: Metabolism > Lipid metabolism

Reactions:
- Digalactosylceramide => Galactosylceramide. Digalactosylceramide + H2O <=> Galactosylceramide + D-Galactose (R04019, EC 3.2.1.22). Catalysed by alpha-galactosidase: Fnod_0417.
- Glucosylceramide => N-Acylsphingosine. Glucosylceramide + H2O <=> D-Glucose + N-Acylsphingosine (R01498, EC 3.2.1.45). Catalysed by glucosylceramidase: Fnod_0296.
- Lactosylceramide => Glucosylceramide. Lactosylceramide + H2O <=> Glucosylceramide + D-Galactose (R03355, EC 3.2.1.23). Catalysed by beta-galactosidase: Fnod_1558.
- Gangliotriaosylceramide-II3 sulfate => Lactosylceramide sulfate. Gangliotriaosylceramide-II3 sulfate + H2O <=> Lactosylceramide sulfate + N-Acetyl-D-galactosamine (R12963, EC 3.2.1.52). Catalysed by hexosaminidase: Fnod_0488.
- Globoside => alpha-D-Galactosyl-(1->4)-beta-D-galactosyl-(1->4)-beta-D-glucosyl-(1<->1)-ceramide. alpha-D-Galactosyl-(1->4)-beta-D-galactosyl-(1->4)-beta-D-glucosyl-(1<->1)-ceramide + N-Acetyl-D-galactosamine <=> Globoside + H2O (R04184, EC 3.2.1.52). Catalysed by hexosaminidase: Fnod_0488.
- alpha-D-Galactosyl-(1->4)-beta-D-galactosyl-(1->4)-beta-D-glucosyl-(1<->1)-ceramide => Lactosylceramide. alpha-D-Galactosyl-(1->4)-beta-D-galactosyl-(1->4)-beta-D-glucosyl-(1<->1)-ceramide + H2O <=> D-Galactose + Lactosylceramide (R03618, EC 3.2.1.22). Catalysed by alpha-galactosidase: Fnod_0417.
- N-Acetyl-D-galactosaminyl-(N-acetylneuraminyl)-D-galactosyl-D-glucosylceramide => GM3. N-Acetyl-D-galactosaminyl-(N-acetylneuraminyl)-D-galactosyl-D-glucosylceramide + H2O <=> GM3 + N-Acetyl-D-galactosamine (R04586, EC 3.2.1.52). Catalysed by hexosaminidase: Fnod_0488.
- GA2 => Lactosylceramide. GA2 + H2O <=> Lactosylceramide + N-Acetyl-D-galactosamine (R03492, EC 3.2.1.52). Catalysed by hexosaminidase: Fnod_0488.
- D-Glucosylsphingosine => Sphingosine. D-Glucosylsphingosine + H2O <=> D-Glucose + Sphingosine (R13178, EC 3.2.1.45). Catalysed by glucosylceramidase: Fnod_0296.
